2792977.4 (emmamglass/bacterialvaginosis_interactions): Butanoate metabolism
Organism: Gardnerella piotii
4 reactions and 3 genes.
The model file names no subsystems; reactions are grouped by the subsystem or pathway that their identifiers have in BiGG, VMH, KEGG or MetaCyc, so a group may be only a fragment of its pathway.
Identifiers like gvh:HMPREF9231_0240 are KEGG genes, often of other species, which seem to stand in for this genome's matching genes.

1. butanal dehydrogenase, EC 1.2.1.10, 1.2.1.57, 1.2.1.87
   Butanal + NAD + CoA ⇌ Butyryl-CoA + NADH + H+  (cytosol)
   Genes: gvh:HMPREF9231_0240

2. rxn02527, EC 1.1.1.-
   NADH + H+ + Butanal ⇌ n-Butanol + NAD  (cytosol)
   Genes: asx:CDL62_16360

3. ENZRXN-201-RXN, EC 1.1.1.-
   NADPH + H+ + Butanal ⇌ NADP + n-Butanol  (cytosol)
   Genes: asx:CDL62_16360

4. 4-Hydroxybutanoate:NAD+ oxidoreductase, EC 1.1.1.61, 1.2.1.16
   4-Oxobutanoate + NADH + H+ ⇌ 4-Hydroxybutanoate + NAD  (cytosol)
   Genes: gvh:HMPREF9231_0570

Genes: gvh:HMPREF9231_0240, asx:CDL62_16360, gvh:HMPREF9231_0570